Other types of O-glycan biosynthesis - Cynara cardunculus var. scolymus (artichoke)
KEGG pathway ccav00514
Organism: Cynara cardunculus var. scolymus (artichoke) (Eukaryotes > Plants > Eudicots > Daisy family)
Genes are placed on KEGG's reference pathway by orthology. The organism may not use every step.
Class: Metabolism > Glycan biosynthesis and metabolism

[Reactions]
- GDP-L-fucose + [Protein]-L-serine <=> GDP + G13052 (R09295, EC 2.4.1.221). Catalysed by peptide-O-fucosyltransferase: 112508716.
- UDP-N-acetyl-D-glucosamine + [Protein]-L-serine <=> UDP + G12573 (R09304, EC 2.4.1.255). Catalysed by protein O-GlcNAc transferase: 112510109, 112506565, 112518943.

[Other genes on the map]
- 112520839: peptidyl serine alpha-galactosyltransferase [K20781; EC 2.4.1.-]
- LOC112503510 (112503510): hydroxyproline O-arabinosyltransferase 3-like [K20782; EC 2.4.2.58]
- LOC112521265 (112521265): hydroxyproline O-arabinosyltransferase 1 [K20782; EC 2.4.2.58]
- 112514633: arabinosyltransferase RRA3-like [K20783; EC 2.4.2.-]
- 112510481: arabinosyltransferase RRA3-like isoform X1 [K20783; EC 2.4.2.-]
- 112528048: arabinosyltransferase XEG113 [K20784; EC 2.4.2.-]
